366616.6 (emmamglass/ProbioticsAndWomensHealth): Synthesis and degradation of ketone bodies
Organism: Haematobacter missouriensis
3 reactions and 6 genes.
The model file names no subsystems; reactions are grouped by the subsystem or pathway that their identifiers have in BiGG, VMH, KEGG or MetaCyc, so a group may be only a fragment of its pathway.
Identifiers like hml:HmaOT1_07790 are KEGG genes, often of other species, which seem to stand in for this genome's matching genes.

- (R)-3-Hydroxybutanoate + NAD ⇌ NADH + H+ + Acetoacetate in the cytosol. 3-Hydroxybutanoate:Nad+ Oxidoreductase, Glyoxysome (EC 1.1.1.30), encoded by hml:HmaOT1_07790 or skl:C7J89_00475.
- Acetoacetate + Succinyl-CoA ⇌ Succinate + Acetoacetyl-CoA in the cytosol. Succinyl-Coa:Acetoacetate Coa-Transferase (EC 2.8.3.5), encoded by hml:HmaOT1_13215 or bfv:C628_06315 or hml:HmaOT1_13210.
- HMG-CoA → Acetyl-CoA + Acetoacetate in the cytosol. Hydroxymethylglutaryl Coenzyme A Lyase (EC 4.1.3.4), encoded by hml:HmaOT1_06225.